Organism: Trinickia fusca. Proteins placed by automatic annotation (unreviewed entries).

Member: D-alanine--D-alanine ligase (EC 6.3.2.4). Genes: ddl (D7S89_09160, A0A494XQV5)
  2 D-alanine + ATP = D-alanyl-D-alanine + ADP + phosphate + H(+) [RHEA:11224]
Member: UDP-N-acetylmuramate dehydrogenase (EC 1.3.1.98). Genes: murB (D7S89_09350, A0A494XLS5)
  UDP-N-acetyl-alpha-D-muramate + NADP(+) = UDP-N-acetyl-3-O-(1-carboxyvinyl)-alpha-D-glucosamine + NADPH + H(+) [RHEA:12248]
Member: glutamate racemase (EC 5.1.1.3). Genes: murI (D7S89_19780, A0A494X7I3), murI (D7S89_05535, A0A494XT13)
  L-glutamate = D-glutamate [RHEA:12813]
Member: UDP-N-acetylmuramoyl-L-alanine--D-glutamate ligase (EC 6.3.2.9). Genes: murD (D7S89_09180, A0A494XT38)
  UDP-N-acetyl-alpha-D-muramoyl-L-alanine + D-glutamate + ATP = UDP-N-acetyl-alpha-D-muramoyl-L-alanyl-D-glutamate + ADP + phosphate + H(+) [RHEA:16429]
Member: UDP-N-acetylglucosamine 1-carboxyvinyltransferase (EC 2.5.1.7). Genes: murA (D7S89_24090, A0A494WZQ4)
  phosphoenolpyruvate + UDP-N-acetyl-alpha-D-glucosamine = UDP-N-acetyl-3-O-(1-carboxyvinyl)-alpha-D-glucosamine + phosphate [RHEA:18681]
Member: UDP-N-acetylmuramate--L-alanine ligase (EC 6.3.2.8). Genes: murC (D7S89_09165, A0A494XKE8)
  UDP-N-acetyl-alpha-D-muramate + L-alanine + ATP = UDP-N-acetyl-alpha-D-muramoyl-L-alanine + ADP + phosphate + H(+) [RHEA:23372]
Member: UDP-N-acetylmuramoyl-L-alanyl-D-glutamate--2,6-diaminopimelate ligase (EC 6.3.2.13). Genes: murE (D7S89_09195, A0A494XN49)
  UDP-N-acetyl-alpha-D-muramoyl-L-alanyl-D-glutamate + meso-2,6-diaminopimelate + ATP = UDP-N-acetyl-alpha-D-muramoyl-L-alanyl-gamma-D-glutamyl-meso-2,6-diaminopimelate + ADP + phosphate + H(+) [RHEA:23676]
Member: peptidoglycan glycosyltransferase (EC 2.4.99.28). Genes: D7S89_24250 (A0A494X783), pbpC (D7S89_19705, A0A494X7R8), rodA (D7S89_11915, A0A494XG01), mtgA (D7S89_08905, A0A494XND9), ftsW (D7S89_09175, A0A494XSX5), D7S89_03865 (A0A494XUK7), D7S89_00690 (A0A494XVL8)
  [GlcNAc-(1->4)-Mur2Ac(oyl-L-Ala-gamma-D-Glu-L-Lys-D-Ala-D-Ala)](n)-di-trans,octa-cis-undecaprenyl diphosphate + beta-D-GlcNAc-(1->4)-Mur2Ac(oyl-L-Ala-gamma-D-Glu-L-Lys-D-Ala-D-Ala)-di-trans,octa-cis-undecaprenyl diphosphate = [GlcNAc-(1->4)-Mur2Ac(oyl-L-Ala-gamma-D-Glu-L-Lys-D-Ala-D-Ala)](n+1)-di-trans,octa-cis-undecaprenyl diphosphate + di-trans,octa-cis-undecaprenyl diphosphate + H(+) [RHEA:23708]
Member: UDP-N-acetylmuramoyl-tripeptide--D-alanyl-D-alanine ligase (EC 6.3.2.10). Genes: murF (D7S89_09190, A0A494XN99)
  D-alanyl-D-alanine + UDP-N-acetyl-alpha-D-muramoyl-L-alanyl-gamma-D-glutamyl-meso-2,6-diaminopimelate + ATP = UDP-N-acetyl-alpha-D-muramoyl-L-alanyl-gamma-D-glutamyl-meso-2,6-diaminopimeloyl-D-alanyl-D-alanine + ADP + phosphate + H(+) [RHEA:28374]
Member: phospho-N-acetylmuramoyl-pentapeptide-transferase (EC 2.7.8.13). Genes: mraY (D7S89_09185, A0A494XKH5)
  UDP-N-acetyl-alpha-D-muramoyl-L-alanyl-gamma-D-glutamyl-meso-2,6-diaminopimeloyl-D-alanyl-D-alanine + di-trans,octa-cis-undecaprenyl phosphate = di-trans,octa-cis-undecaprenyl diphospho-N-acetyl-alpha-D-muramoyl-L-alanyl-D-glutamyl-meso-2,6-diaminopimeloyl-D-alanyl-D-alanine + UMP [RHEA:28386]
Member: undecaprenyldiphospho-muramoylpentapeptide beta-N-acetylglucosaminyltransferase (EC 2.4.1.227). Genes: murG (D7S89_09170, A0A494XKS5)
  di-trans,octa-cis-undecaprenyl diphospho-N-acetyl-alpha-D-muramoyl-L-alanyl-D-glutamyl-meso-2,6-diaminopimeloyl-D-alanyl-D-alanine + UDP-N-acetyl-alpha-D-glucosamine = di-trans,octa-cis-undecaprenyl diphospho-[N-acetyl-alpha-D-glucosaminyl-(1->4)]-N-acetyl-alpha-D-muramoyl-L-alanyl-D-glutamyl-meso-2,6-diaminopimeloyl-D-alanyl-D-alanine + UDP + H(+) [RHEA:31227]
Other members. Genes: ftsI (D7S89_18305, A0A494X8Z8), murJ (D7S89_09330, A0A494XEF1), D7S89_10845 (A0A494XET3), mrdA (D7S89_11910, A0A494XF78), ftsI (D7S89_09200, A0A494XUI6)

Pathway: peptidoglycan biosynthesis (cell wall biogenesis) in Trinickia fusca.
